Starch biosynthesis

Organism: Nelumbo nucifera
Source: Plant Reactome R-NNU-1119477; GO: starch biosynthetic process (GO:0019252)

Inferred computationally, by protein orthology, from the curated rice pathway; names of forms and residue numbers follow that pathway's proteins.

Parent pathway: Carbohydrate metabolism; Root gravitropism; Regulatory network of nutrient accumulation

Steps, following the curated links (steps without a link are placed after those that make their inputs):

(1) Glucose-6-phosphate isomerase
Inputs: Fru(6)P
Outputs: G6P
Compartment: cytosol
Where:
  Fru(6)P = beta-D-fructofuranose 6-phosphate(2-)
  G6P = alpha-D-glucose 6-phosphate(2-)

(2) Phosphoglucomutase
Inputs: G6P
Outputs: G1P
Compartment: cytosol
Catalyst: phosphoglucomutase, phosphoglucomutase activity (EC 5.4.2.2)
Where:
  G1P = alpha-D-glucose 1-phosphate(2-)
  phosphoglucomutase = any of Homologues of phosphoglucomutase, NNU_26590-RA
  Homologues of phosphoglucomutase = any of NNU_20654-RA, NNU_17410-RA
Follows, from another pathway: UTP--glucose-1-phosphate uridylyltransferase (in Galactose degradation II)
Leads to: step 7, step 3
Leads on, in another pathway, to: UTP--glucose-1-phosphate uridylyltransferase (in Galactose degradation II); alpha-D-glucose 6-phosphate <=> fructose-6-phosphate [cytosol] (in Cytosolic glycolysis); UTP--glucose-1-phosphate uridylyltransferase (in Sucrose biosynthesis)

(3) Glucose-1-phosphate adenylyltransferase (amyloplast)
Inputs: G1P + ATP + H+
Outputs: PPi + ADP-alpha-D-glucose
Compartment: amyloplast
Catalyst: AGPase-amyloplast-located, glucose-1-phosphate adenylyltransferase activity (EC 2.7.7.27)
Where:
  ADP-alpha-D-glucose = ADP alpha-D-glucoside
  AGPase-amyloplast-located = complex of 2 Homologues of AGPS1, 2 AGPL
  Homologues of AGPS1 = any of NNU_21708-RA, NNU_17149-RA, NNU_20629-RA
  AGPL = any of NNU_06174-RA, NNU_05331-RA

(4) Starch synthase (amyloplast)
Inputs: ADP-alpha-D-glucose + (1,4-alpha-glycosyl)n
Outputs: (1,4-alpha-glycosyl)n + ADP + H+
Compartment: amyloplast
Catalyst: soluble Starch Synthase (SSs), alpha-1,4-glucan glucosyltransferase (ADP-glucose donor) activity (EC 2.4.1.21)
Where:
  (1,4-alpha-glycosyl)n = (1->4)-alpha-D-glucan
  soluble Starch Synthase (SSs) = any of NNU_03375-RA, Homologues of soluble Starch Synthase (SSII-1), Homologues of soluble Starch Synthase (SSIVb/SSIV-2), NNU_02556-RA, Homologues of soluble Starch Synthase (SSII-3/SSIIa)
  Homologues of soluble Starch Synthase (SSII-1) = any of NNU_07282-RA, NNU_16577-RA, NNU_04661-RA
  Homologues of soluble Starch Synthase (SSIVb/SSIV-2) = any of NNU_19182-RA, NNU_06590-RA
  Homologues of soluble Starch Synthase (SSII-3/SSIIa) = any of soluble Starch Synthase (SSII-3/SSIIa) (NNU_07282-RA), soluble Starch Synthase (SSII-3/SSIIa) (NNU_16577-RA), soluble Starch Synthase (SSII-3/SSIIa) (NNU_04661-RA)
Leads to: step 5

(5) Amylopectin formation is catalyzed by the starch branching enzyme (SBE), starch de-branching (DBE) enzymes/Isoamylase (ISA), and pullulanase.
Inputs: (1,4-alpha-glycosyl)n
Outputs: amylopectin
Compartment: amyloplast
Catalyst: SBE and DBE enzymes, 1,4-alpha-glucan branching enzyme activity (EC 2.4.1.18)
Where:
  SBE and DBE enzymes = any of Homologues of 1,4-alpha-glucan-branching enzyme (OsBE1), Homologues of SBE1, ISA1 (NNU_13333-RA)
  Homologues of 1,4-alpha-glucan-branching enzyme (OsBE1) = any of NNU_23975-RA, NNU_20323-RA
  Homologues of SBE1 = any of SBE1 (NNU_23975-RA), SBE1 (NNU_20323-RA)

(6) Amylose biosynthesis by Granule-Bound Starch Synthase (GBSS)
Inputs: ADP-alpha-D-glucose + (1,4-alpha-glycosyl)n
Outputs: amylose + ADP + H+
Compartment: amyloplast
Catalyst: Homologues of granule-bound starch synthase 1 (GBSSI, or Waxy), alpha-1,4-glucan glucosyltransferase (ADP-glucose donor) activity (EC 2.4.1.21)
Where:
  Homologues of granule-bound starch synthase 1 (GBSSI, or Waxy) = any of granule-bound starch synthase 1 (GBSSI, or Waxy) (NNU_17798-RA), granule-bound starch synthase 1 (GBSSI, or Waxy) (NNU_18034-RA)

(7) ADP-glucose pyrophosphorylase (AGPase)
Inputs: G1P + H+ + ATP
Outputs: ADP-D-glucose + PPi
Compartment: cytosol
Catalyst: AGPase-cytosolic, glucose-1-phosphate adenylyltransferase activity (EC 2.7.7.27)
Where:
  ADP-D-glucose = ADP alpha-D-glucoside
  AGPase-cytosolic = complex of 2 NNU_05331-RA, 2 Homologues of AGPS2
  Homologues of AGPS2 = any of NNU_21708-RA, NNU_17149-RA, NNU_20629-RA

Participating genes (20): NNU_02556-RA, NNU_03375-RA, NNU_04661-RA, NNU_05331-RA, NNU_06174-RA, NNU_06590-RA, NNU_07282-RA, NNU_13333-RA, NNU_16577-RA, NNU_17149-RA, NNU_17410-RA, NNU_17798-RA, NNU_18034-RA, NNU_19182-RA, NNU_20323-RA, NNU_20629-RA, NNU_20654-RA, NNU_21708-RA, NNU_23975-RA, NNU_26590-RA